N(7)-methylguanine-tRNA biosynthesis in Maribellus luteus

Class: tRNA modification. Proteins placed by automatic annotation (unreviewed entries).

Member: tRNA (guanine(46)-N(7))-methyltransferase (EC 2.1.1.33). Genes: trmB (D1614_09680, A0A399SXR3)
  guanosine(46) in tRNA + S-adenosyl-L-methionine = N(7)-methylguanosine(46) in tRNA + S-adenosyl-L-homocysteine [RHEA:42708]
